L-arabinose degradation via L-ribulose in Samsonia erythrinae

Class: Carbohydrate degradation. Proteins placed by automatic annotation (unreviewed entries).

Sub-pathway: D-xylulose 5-phosphate from L-arabinose (bacterial route)
Step 1 of 3: L-arabinose isomerase (EC 5.3.1.4). Genes: araA (EDC54_104156, A0A4R3VN13)
  beta-L-arabinopyranose = L-ribulose [RHEA:14821]
Step 2 of 3: ribulokinase (EC 2.7.1.16). Genes: araB (EDC54_104157, A0A4R3VPI0)
  D-ribulose + ATP = D-ribulose 5-phosphate + ADP + H(+) [RHEA:17601]
  L-ribulose + ATP = L-ribulose 5-phosphate + ADP + H(+) [RHEA:22072]
